Organism: Muricoccus pecuniae. Proteins placed by automatic annotation (unreviewed entries).

Member: D-alanine--D-alanine ligase (EC 6.3.2.4). Genes: ddl (FHS87_000842, A0A840YFY9)
  2 D-alanine + ATP = D-alanyl-D-alanine + ADP + phosphate + H(+) [RHEA:11224]
Member: UDP-N-acetylmuramate dehydrogenase (EC 1.3.1.98). Genes: murB (FHS87_000843, A0A840YG27)
  UDP-N-acetyl-alpha-D-muramate + NADP(+) = UDP-N-acetyl-3-O-(1-carboxyvinyl)-alpha-D-glucosamine + NADPH + H(+) [RHEA:12248]
Member: UDP-N-acetylmuramoyl-L-alanine--D-glutamate ligase (EC 6.3.2.9). Genes: murD (FHS87_000847, A0A840XVQ0)
  UDP-N-acetyl-alpha-D-muramoyl-L-alanine + D-glutamate + ATP = UDP-N-acetyl-alpha-D-muramoyl-L-alanyl-D-glutamate + ADP + phosphate + H(+) [RHEA:16429]
Member: UDP-N-acetylglucosamine 1-carboxyvinyltransferase (EC 2.5.1.7). Genes: murA (FHS87_000346, A0A840XUX3)
  phosphoenolpyruvate + UDP-N-acetyl-alpha-D-glucosamine = UDP-N-acetyl-3-O-(1-carboxyvinyl)-alpha-D-glucosamine + phosphate [RHEA:18681]
Member: UDP-N-acetylmuramate--L-alanine ligase (EC 6.3.2.8). Genes: murC (FHS87_000844, A0A840XWD1)
  UDP-N-acetyl-alpha-D-muramate + L-alanine + ATP = UDP-N-acetyl-alpha-D-muramoyl-L-alanine + ADP + phosphate + H(+) [RHEA:23372]
Member: UDP-N-acetylmuramoyl-L-alanyl-D-glutamate--2,6-diaminopimelate ligase (EC 6.3.2.13). Genes: murE (FHS87_000850, A0A840Y9Z5)
  UDP-N-acetyl-alpha-D-muramoyl-L-alanyl-D-glutamate + meso-2,6-diaminopimelate + ATP = UDP-N-acetyl-alpha-D-muramoyl-L-alanyl-gamma-D-glutamyl-meso-2,6-diaminopimelate + ADP + phosphate + H(+) [RHEA:23676]
Member: peptidoglycan glycosyltransferase (EC 2.4.99.28). Genes: mtgA (FHS87_001311, A0A840XXS5), FHS87_003159 (A0A840Y2Z3), FHS87_000626 (A0A840Y9F8), FHS87_001894 (A0A840YBX5), mrdB (FHS87_003601, A0A840YKR1)
  [GlcNAc-(1->4)-Mur2Ac(oyl-L-Ala-gamma-D-Glu-L-Lys-D-Ala-D-Ala)](n)-di-trans,octa-cis-undecaprenyl diphosphate + beta-D-GlcNAc-(1->4)-Mur2Ac(oyl-L-Ala-gamma-D-Glu-L-Lys-D-Ala-D-Ala)-di-trans,octa-cis-undecaprenyl diphosphate = [GlcNAc-(1->4)-Mur2Ac(oyl-L-Ala-gamma-D-Glu-L-Lys-D-Ala-D-Ala)](n+1)-di-trans,octa-cis-undecaprenyl diphosphate + di-trans,octa-cis-undecaprenyl diphosphate + H(+) [RHEA:23708]
Member: UDP-N-acetylmuramoyl-tripeptide--D-alanyl-D-alanine ligase (EC 6.3.2.10). Genes: murF (FHS87_000849, A0A840XZT5)
  D-alanyl-D-alanine + UDP-N-acetyl-alpha-D-muramoyl-L-alanyl-gamma-D-glutamyl-meso-2,6-diaminopimelate + ATP = UDP-N-acetyl-alpha-D-muramoyl-L-alanyl-gamma-D-glutamyl-meso-2,6-diaminopimeloyl-D-alanyl-D-alanine + ADP + phosphate + H(+) [RHEA:28374]
Member: phospho-N-acetylmuramoyl-pentapeptide-transferase (EC 2.7.8.13). Genes: mraY (FHS87_000848, A0A840Y1Z4)
  UDP-N-acetyl-alpha-D-muramoyl-L-alanyl-gamma-D-glutamyl-meso-2,6-diaminopimeloyl-D-alanyl-D-alanine + di-trans,octa-cis-undecaprenyl phosphate = di-trans,octa-cis-undecaprenyl diphospho-N-acetyl-alpha-D-muramoyl-L-alanyl-D-glutamyl-meso-2,6-diaminopimeloyl-D-alanyl-D-alanine + UMP [RHEA:28386]
Member: undecaprenyldiphospho-muramoylpentapeptide beta-N-acetylglucosaminyltransferase (EC 2.4.1.227). Genes: murG (FHS87_000845, A0A840XY55)
  di-trans,octa-cis-undecaprenyl diphospho-N-acetyl-alpha-D-muramoyl-L-alanyl-D-glutamyl-meso-2,6-diaminopimeloyl-D-alanyl-D-alanine + UDP-N-acetyl-alpha-D-glucosamine = di-trans,octa-cis-undecaprenyl diphospho-[N-acetyl-alpha-D-glucosaminyl-(1->4)]-N-acetyl-alpha-D-muramoyl-L-alanyl-D-glutamyl-meso-2,6-diaminopimeloyl-D-alanyl-D-alanine + UDP + H(+) [RHEA:31227]
Other members. Genes: murJ (FHS87_002201, A0A840Y1X7), FHS87_004153 (A0A840Y5R7), FHS87_001403 (A0A840YHN4)

Pathway: peptidoglycan biosynthesis (cell wall biogenesis) in Muricoccus pecuniae.
